# ABC transporters - Candidatus Moranella endobia PCIT
KEGG pathway men02010
Organism: Candidatus Moranella endobia PCIT (Prokaryotes > Bacteria > Enterobacteria > Moranella)
Derived from the reference map by orthology, which does not show that the pathway is active here.
Only part of this genome's gene assignments is listed here.
Class: Environmental Information Processing > Membrane transport

The ATP-binding cassette (ABC) transporters form one of the largest known protein families, and are widespread in bacteria, archaea, and eukaryotes. They couple ATP hydrolysis to active transport of a wide variety of substrates such as ions, sugars, lipids, sterols, peptides, proteins, and drugs. The structure of a prokaryotic ABC transporter usually consists of three components; typically two integral membrane proteins each having six transmembrane segments, two peripheral proteins that bind and hydrolyze ATP, and a periplasmic (or lipoprotein) substrate-binding protein. Many of the genes for the three components form operons as in fact observed in many bacterial and archaeal genomes. On the other hand, in a typical eukaryotic ABC transporter, the membrane spanning protein and the ATP-binding protein are fused, forming a multi-domain protein with the membrane-spanning domain (MSD) and the nucleotide-binding domain (NBD).

Interactions and regulation (reference wiring, genes placed by orthology)
* Key: -> activation, -| inhibition, => induced expression, =| repressed expression, --- binding, -+- dissociation, ..> indirect effect, -/- lost interaction, ... state change.
* Lipopolysaccharide is linked to MEPCIT_190 [lptB] (relation type not given)
* Zinc cation is linked to MEPCIT_120 [znuC] (relation type not given)

Genes
* MEPCIT_190: putative ABC transporter ATP-binding protein YhbG [K06861; EC 7.5.2.5]
* MEPCIT_120: putative anchored repeat-type ABC transporter, ATP-binding subunit [K09817; EC 7.2.2.20]
* msbA (MEPCIT_382): lipid A export permease\/ATP-binding protein MsbA [K11085; EC 7.5.2.6]
* cydC (MEPCIT_453): ATP-binding cassette, subfamily C, bacterial CydC [K16012]
* cydD (MEPCIT_452): ATP-binding cassette, subfamily C, bacterial CydD [K16013]
